Organism: Roseibium suaedae. Proteins placed by automatic annotation (unreviewed entries).

Sub-pathway: CoA from (R)-pantothenate
Step 1 of 5: pantothenate kinase (EC 2.7.1.33). Genes: coaA (SAMN05444272_3370, A0A1M7ME90)
  (R)-pantothenate + ATP = (R)-4'-phosphopantothenate + ADP + H(+) [RHEA:16373]
Step 3 of 5: phosphopantothenoylcysteine decarboxylase (EC 4.1.1.36); phosphopantothenate--cysteine ligase (CTP) (EC 6.3.2.5). Genes: coaBC (SAMN05444272_3325, A0A1M7MAG2)
  N-[(R)-4-phosphopantothenoyl]-L-cysteine + H(+) = (R)-4'-phosphopantetheine + CO2 [RHEA:16793]
  (R)-4'-phosphopantothenate + L-cysteine + CTP = N-[(R)-4-phosphopantothenoyl]-L-cysteine + CMP + diphosphate + H(+) [RHEA:19397]
Step 4 of 5: pantetheine-phosphate adenylyltransferase (EC 2.7.7.3). Genes: coaD (SAMN05444272_2826, A0A1M7KG21)
  (R)-4'-phosphopantetheine + ATP + H(+) = 3'-dephospho-CoA + diphosphate [RHEA:19801]
Step 5 of 5: dephospho-CoA kinase (EC 2.7.1.24). Genes: coaE (SAMN05444272_3407, A0A1M7MH58)
  3'-dephospho-CoA + ATP = ADP + CoA + H(+) [RHEA:18245]

Pathway: coenzyme A biosynthesis (cofactor biosynthesis) in Roseibium suaedae.
